One subsystem of EMBL GEMs Pseudothermotoga thermarum DSM 5069, a genome-scale metabolic model of Pseudothermotoga thermarum DSM 5069: 4 reactions and 4 genes.
The model file names no subsystems; reactions are grouped by the subsystem or pathway that their identifiers have in BiGG, VMH, KEGG or MetaCyc, so a group may be only a fragment of its pathway.

reaction | equation | compartment | EC | gene rule | PMID
Dihydrodipicolinate reductase (NADH) reversible | 2,3-Dihydrodipicolinate + H+ + NADH ⇌ NAD+ + 2,3,4,5-Tetrahydrodipicolinate | cytosol | 1.3.1.26 | WP_013931418.1 | -
L-2,3,4,5-tetrahydrodipicolinate N2-acetyltransferase | Acetyl-CoA + H2O + 2,3,4,5-Tetrahydrodipicolinate → CoA + N-Acetyl-L-2-amino-6-oxopimelate | cytosol | 2.3.1.89 | WP_013933139.1 | -
E N-acetyl-L,L-diaminopimelate aminotransferase | L-Glutamate + N-Acetyl-L-2-amino-6-oxopimelate ⇌ 2-Oxoglutarate + N6-Acetyl-LL-2,6-diaminoheptanedioate | cytosol | 2.6.1.- | WP_013932809.1 | -
N-acetyl-L,L-diaminopimelate deacetylase | H2O + N6-Acetyl-LL-2,6-diaminoheptanedioate ⇌ LL-2,6-Diaminoheptanedioate + Acetate | cytosol | 3.5.1.47 | WP_013933141.1 | -

Subsystem: Lysine biosynthesis